A KEGG organism pathway
Organism: Luteibacter aegosomatis (Prokaryotes > Bacteria > other Gammaproteobacteria > Luteibacter)
Projected from a reference pathway through KEGG orthologs, so not all of it need apply to this organism.
Only part of this genome's gene assignments is listed here.

## Reactions
* sn-Glycerol 3-phosphate => 1-Acyl-sn-glycerol 3-phosphate. sn-Glycerol 3-phosphate + Acyl-CoA <=> 1-Acyl-sn-glycerol 3-phosphate + CoA (R00851, EC 2.3.1.15). Catalysed by glycerol-3-phosphate O-acyltransferase: plsB (L2Y94_00165), plsB (L2Y94_01625).
* Glycerol => sn-Glycerol 3-phosphate. ATP + Glycerol <=> ADP + sn-Glycerol 3-phosphate (R00847, EC 2.7.1.30). Catalysed by glycerol kinase: glpK (L2Y94_03000).
* 1,2-Diacyl-sn-glycerol => Phosphatidate. ATP + 1,2-Diacyl-sn-glycerol <=> ADP + Phosphatidate (R02240, EC 2.7.1.107). Catalysed by diacylglycerol kinase (ATP): L2Y94_06440.
* Digalactosyl-diacylglycerol => 1,2-Diacyl-3-beta-D-galactosyl-sn-glycerol. Digalactosyl-diacylglycerol + H2O <=> 1,2-Diacyl-3-beta-D-galactosyl-sn-glycerol + D-Galactose (R04470, EC 3.2.1.22). Catalysed by alpha-galactosidase: L2Y94_00230, L2Y94_10700.
* D-Glyceraldehyde <=> D-Glycerate. D-Glyceraldehyde + NAD+ + H2O <=> D-Glycerate + NADH + H+ (R01752, EC 1.2.1.3). Catalysed by aldehyde dehydrogenase (NAD+): L2Y94_07195.
* D-Glycerate => 3-Phospho-D-glycerate. ATP + D-Glycerate <=> ADP + 3-Phospho-D-glycerate (R01514, EC 2.7.1.31). Catalysed by D-glycerate 3-kinase: L2Y94_16140.

This pathway is Glycerolipid metabolism - Luteibacter aegosomatis.
KEGG pathway laeg00561
Class: Metabolism > Lipid metabolism
